Pentose phosphate pathway in uncultured Gardnerella sp.
Subsystem of 293424.17 (emmamglass/bacterialvaginosis_interactions), a genome-scale metabolic model of uncultured Gardnerella sp.. It holds 13 reactions and 17 genes.
The model file names no subsystems; reactions are grouped by the subsystem or pathway that their identifiers have in BiGG, VMH, KEGG or MetaCyc, so a group may be only a fragment of its pathway.
Identifiers like stur:STURON_00823 are KEGG genes, often of other species, which seem to stand in for this genome's matching genes.

reaction | equation | compartment | EC | gene rule | PMID
Phosphoglucomutase | Ribose 1-phosphate <-> alpha-D-Ribose 5-phosphate | cytosol | 5.4.2.2, 5.4.2.7 | stur:STURON_00823 or gvg:HMPREF0421_20388 | -
Transketolase | alpha-D-Ribose 5-phosphate + D-Xylulose5-phosphate <-> Sedoheptulose7-phosphate + Glyceraldehyde3-phosphate | cytosol | 2.2.1.1 | apv:Apar_0129 or gva:HMPREF0424_0902 | -
D-Fructose 6-phosphate:D-glyceraldehyde-3-phosphate glycolaldehyde transferase | D-Xylulose5-phosphate + D-Erythrose4-phosphate <-> Glyceraldehyde3-phosphate + 6-O-phosphonato-beta-D-fructofuranose | cytosol | 2.2.1.1 | apv:Apar_0129 or gva:HMPREF0424_0902 | -
Transaldolase | Glyceraldehyde3-phosphate + Sedoheptulose7-phosphate <-> D-fructose-6-phosphate + D-Erythrose4-phosphate | cytosol | 2.2.1.2 | gva:HMPREF0424_0903 | -
Ribokinase | D-Ribose + ATP <-> ADP + H+ + ribose-5-phosphate | cytosol | 2.7.1.15 | phau:PH4a_17015 or mbj:KQ51_01759 or gvg:HMPREF0421_20202 | -
5-phosphoribose pyrophosphorylase | ATP + ribose-5-phosphate <-> AMP + H+ + PRPP | cytosol | 2.7.6.1 | gvh:HMPREF9231_0378 or gva:HMPREF0424_1015 | -
5-phosphoribose isomerase | ribose-5-phosphate <-> D-Ribulose5-phosphate | cytosol | 5.3.1.6 | gva:HMPREF0424_0296 | -
Phosphogluconate Dehydrogenase (Decarboxylating) | 6-Phospho-D-gluconate + NADP <-> D-Ribulose5-phosphate + NADPH + CO2 | cytosol | 1.1.1.351, 1.1.1.44 | gva:HMPREF0424_0180 or snu:SPNA45_01674 | -
Erythrose-4-Phosphate Epimerase | D-Ribulose5-phosphate <-> D-Xylulose5-phosphate | cytosol | 5.1.3.1 | gvh:HMPREF9231_0758 | -
D-Xylulose 5-Phosphate D-Glyceraldehyde-3-Phosphate-Lyase (Adding Phosphate; Acetyl-Phosphate-Forming) | D-Xylulose5-phosphate + Phosphate -> Glyceraldehyde3-phosphate + H2O + Acetylphosphate | cytosol | 4.1.2.22, 4.1.2.9 | gvg:HMPREF0421_20576 | -
Deoxyribokinase | deoxyribose-5-phosphate + ADP + H+ <-> Thyminose + ATP | cytosol | 2.7.1.15 | phau:PH4a_17015 or mbj:KQ51_01759 or gvg:HMPREF0421_20202 | -
6-phosphoglucose dehydrogenase | NADP + beta-D-Glucose 6-phosphate <-> NADPH + H+ + 6-phospho-D-glucono-1-5-lactone | cytosol | 1.1.1.49 | gva:HMPREF0424_0185 | -
6-Phosphogluconolactonase | 6-phospho-D-glucono-1-5-lactone + H2O <-> H+ + 6-Phospho-D-gluconate | cytosol | 3.1.1.31 | gva:HMPREF0424_0183 | -